Lipoprotein biosynthesis (diacylglyceryl transfer) in Bordetella genomosp. 12

Class: Protein modification. Proteins placed by automatic annotation (unreviewed entries).

Member: phosphatidylglycerol--prolipoprotein diacylglyceryl transferase (EC 2.5.1.145). Genes: lgt (CAL22_03365, A0A261VU71)
  L-cysteinyl-[prolipoprotein] + a 1,2-diacyl-sn-glycero-3-phospho-(1'-sn-glycerol) = an S-1,2-diacyl-sn-glyceryl-L-cysteinyl-[prolipoprotein] + sn-glycerol 1-phosphate + H(+) [RHEA:56712]
